# Sulfur relay system - Rhizobium phaseoli
KEGG pathway rpha04122
Organism: Rhizobium phaseoli (Prokaryotes > Bacteria > Alphaproteobacteria > Rhizobium)
Derived from the reference map by orthology, which does not show that the pathway is active here.
Class: Genetic Information Processing > Folding, sorting and degradation

Ubiquitin and ubiquitin-like proteins (Ubls) are signalling messengers that control many cellular functions, such as cell proliferation, apoptosis, and DNA repair. It is suggested that Ub-protein modification evolved from prokaryotic sulfurtransfer systems. Molybdenum cofactor (Moco) and thiamin are sulfur-containing cofactors whose biosynthesis includes a key sulfur transfer step that uses unique sulfur carrier proteins, MoaD and ThiS. Ubiquitin, MoaD, and ThiS are all structurally related proteins whose C-termini are activated through adenylation by homologous E1-like enzymes. s2T biosynthesis may share similar chemistry with Moco and thiamin synthesis. In Saccharomyces cerevisiae, Urm1 and Uba4 function as part of a ubl protein conjugation system, though they have sequence homology to bacterial sulfur-transfer enzymes and the ability to function in sulfur transfer.

[Interactions and regulation (reference wiring, genes placed by orthology)]
- nifS-2/nifS-1 activates sseA.
- nifS-2/nifS-1 activates AMC79_CH04035 [tusA]/AMC79_CH01058 [tusA].
- AMC79_CH01497 [moaD] activates moaE.

[Genes]
- nifS-2 (AMC79_PC00250): cysteine desulfurase 2 [K04487; EC 2.8.1.7]
- nifS-1 (AMC79_CH02393): cysteine desulfurase 1 [K04487; EC 2.8.1.7]
- sseA (AMC79_CH01904): 3-mercaptopyruvate sulfurtransferase [K01011; EC 2.8.1.1, 2.8.1.2]
- AMC79_CH04035: sulfurtransferase TusA-like protein [K04085; EC 2.8.1.-]
- AMC79_CH01058: SirA-like protein [K04085; EC 2.8.1.-]
- mnmA (AMC79_CH03613): tRNA-specific 2-thiouridylase MnmA [K00566; EC 2.8.1.13]
- moaE (AMC79_CH01496): molybdopterin synthase catalytic subunit [K03635; EC 2.8.1.12]
- moaA (AMC79_CH02517): cyclic pyranopterin monophosphate synthase [K03639; EC 4.1.99.22]
- AMC79_CH01497: molybdopterin synthase sulfur carrier subunit MoaD-like protein [K03636]
- moaC (AMC79_CH02313): molybdenum cofactor biosynthesis protein C [K03637; EC 4.6.1.17]
- moaB (AMC79_CH00900): molybdenum cofactor biosynthesis protein B [K03638; EC 2.7.7.75]
- thiS (AMC79_PD00259): thiamine biosynthesis protein ThiS [K03154]
